# Mismatch repair - Aminithiophilus ramosus
KEGG pathway aram03430
Organism: Aminithiophilus ramosus (Prokaryotes > Bacteria > Synergistota > Aminithiophilus)
Projected from a reference pathway through KEGG orthologs, so not all of it need apply to this organism.
Class: Genetic Information Processing > Replication and repair

[Genes]
  mutS (KAR29_07480): DNA mismatch repair protein MutS [K03555]
  KAR29_08025: endonuclease MutS2 [K07456]
  KAR29_07475: ATP-binding protein [K03572]
  KAR29_03635: UvrD-helicase domain-containing protein [K03657; EC 5.6.2.4]
  xseA (KAR29_07510): exodeoxyribonuclease VII large subunit [K03601; EC 3.1.11.6]
  xseB (KAR29_06860): exodeoxyribonuclease VII small subunit [K03602; EC 3.1.11.6]
  KAR29_09305: single-stranded DNA exonuclease RecJ [K07462; EC 3.1.-.-]
  KAR29_04405: single-stranded DNA-binding protein [K03111]
  dnaE (KAR29_07805): DNA polymerase III subunit alpha [K02337; EC 2.7.7.7]
  KAR29_08605: hypothetical protein [K02340; EC 2.7.7.7]
  ligA (KAR29_03995): NAD-dependent DNA ligase LigA [K01972; EC 6.5.1.2]
